Epstein-Barr virus infection - Lutra lutra (Eurasian river otter)
KEGG pathway llv05169
Organism: Lutra lutra (Eurasian river otter) (Eukaryotes > Animals > Mammals > Carnivora)
Projected from a reference pathway through KEGG orthologs, so not all of it need apply to this organism.
Class: Human Diseases > Infectious disease: viral

Epstein-Barr virus (EBV) is a gamma-herpes virus that widely infects human populations predominantly at an early age but remains mostly asymptomatic. EBV has been linked to a wide spectrum of human malignancies, including nasopharyngeal carcinoma and other hematologic cancers, like Hodgkin's lymphoma, Burkitt's lymphoma (BL), B-cell immunoblastic lymphoma in HIV patients, and posttransplant-associated lymphoproliferative diseases.  EBV has the unique ability to establish life-long latent infection in primary human B lymphocytes. During latent infection, EBV expresses a small subset of genes, including 6 nuclear antigens (EBNA-1, -2, -3A, -3B, -3C, and -LP), 3 latent membrane proteins (LMP-1, -2A, and -2B), 2 small noncoding RNAs (EBER-1 and 2). On the basis of these latent gene expression, three different latency patterns associated with the types of cancers are recognized.

Interactions and regulation (reference wiring, genes placed by orthology)
* TLR2 activates MYD88.
* MYD88 activates IRAK4/IRAK1.
* IRAK4/IRAK1 activates TAB1/TAB2.
* NFKB1/RELA dissociates from NFKBIB/NFKBIA/NFKBIE.
* NFKB1/RELA induces expression of TNF and IL6.
* FAS activates FADD.
* FADD activates CASP8.
* CASP8 activates CASP3 and BID.
* BID activates BAX/BAK1/125086017 [BAX].
* BAX/BAK1/125086017 [BAX] indirectly activates 125109865 [CYC]/125080891 [CYC]/125082666 [CYC].
* 125109865 [CYC]/125080891 [CYC]/125082666 [CYC] activates APAF1.
* APAF1 activates CASP9.
* CASP9 activates CASP3.
* EIF2AK2/125092389 [EIF2AK2] activates FADD.
* TOPORS activates MAVS.
* MAVS activates the complex of TRAF6 + MAP3K7 + TAB1/TAB2 and TRAF3.
* The complex of TRAF6 + MAP3K7 + TAB1/TAB2 activates CHUK/IKBKB/IKBKG by phosphorylation.
* CHUK/IKBKB/IKBKG phosphorylates NFKBIB/NFKBIA/NFKBIE.
* TRAF3 activates the complex of TBK1 + IKBKE.
* The complex of TBK1 + IKBKE activates IRF7 and IRF3 by phosphorylation.
* IRF3 induces expression of 125083482 [IFNA] group (125083482 [IFNA], 125083790 [IFNA], 125084017 [IFNA], 125084018 [IFNA], 125082970 [IFNA], 125083068 [IFNA], 125083069 [IFNA], 125083072 [IFNA], 125083073 [IFNA], 125083074 [IFNA], 125083075 [IFNA], 125083077 [IFNA], 125083078 [IFNA], 125083082 [IFNA], 125083083 [IFNA], 125083084 [IFNA]) and IFNB1.
* IRF7 induces expression of 125083482 [IFNA] group and IFNB1.
* IFNB1 group (IFNB1, 125083482 [IFNA], 125083790 [IFNA], 125084017 [IFNA], 125084018 [IFNA], 125082970 [IFNA], 125083068 [IFNA], 125083069 [IFNA], 125083072 [IFNA], 125083073 [IFNA], 125083074 [IFNA], 125083075 [IFNA], 125083077 [IFNA], 125083078 [IFNA], 125083082 [IFNA], 125083083 [IFNA], 125083084 [IFNA]) activates IFNAR1/IFNAR2.
* IFNAR1/IFNAR2 activates JAK1 and TYK2.
* JAK1 activates the complex of STAT1 + STAT2 + IRF9.
* The complex of STAT1 + STAT2 + IRF9 induces expression of EIF2AK2/125092389 [EIF2AK2], OAS3/OAS2/OAS1, IRF7, CXCL10 and ISG15.
* TYK2 activates the complex of STAT1 + STAT2 + IRF9.
* The complex of TAP1/TAP2 + TAPBP binds the complex of PDIA3 + CALR.
* The complex of PDIA3 + CALR binds 125099812 [MHC1] group (125099812 [MHC1], 125101548 [MHC1], 125101549 [MHC1], 125101800 [MHC1], 125101803 [MHC1], 125101804 [MHC1], 125101807 [MHC1], 125101827 [MHC1], 125102525 [MHC1]).
* 125099812 [MHC1] group binds B2M.
* The complex of SIN3A + SAP30L/SAP30/125102579 [SAP30] + CIRSR + NCOR2 + HDAC2 group (HDAC2, HDAC1, 125080019 [HDAC1_2], 125106802 [HDAC1_2]) inhibits RBPJL/RBPJ.
* RBPJL/RBPJ induces expression of HES1, FCER2, RUNX3 and MYC.
* USP7 activates TP53.
* TP53 induces expression of CDKN1A, GADD45G/GADD45B/GADD45A, BAX/125086017 [BAX], BAK1, DDB2 and POLK.
* TRAF3/TRAF5 indirectly activates PIK3CA group (PIK3CA, PIK3CB, PIK3CD, PIK3R1, PIK3R2, PIK3R3) and MAP3K14.
* MAP3K14 activates CHUK by phosphorylation.
* CHUK activates RELB/NFKB2 by phosphorylation.
* RELB/NFKB2 induces expression of FCER2, ENTPD8/ENTPD1/ENTPD3, CD40, CD44, ITGAL, CD58, ICAM1, VIM/125095918 [VIM], TNFAIP3 and BCL2.
* PIK3CA group activates Phosphatidylinositol-3,4,5-trisphosphate.
* Phosphatidylinositol-3,4,5-trisphosphate activates AKT3/AKT1/AKT2.
* NFKB1/RELA induces expression of FCER2, ENTPD8/ENTPD1/ENTPD3, CD40, CD44, ITGAL, CD58, ICAM1, VIM/125095918 [VIM], TNFAIP3 and BCL2.
* MDM2 inhibits TP53 by ubiquitination.
* TRADD indirectly activates MAP3K14.
* TRADD activates the complex of TRAF6 + TAB1/TAB2 + MAP3K7 and the complex of TRAF2 + RIPK1.
* The complex of TRAF2 + RIPK1 activates MAP2K3/MAP2K6.
* MAP2K3/MAP2K6 activates MAPK14 group (MAPK14, MAPK13, MAPK12, MAPK11, 125096321 [P38]) by phosphorylation.
* MAPK14 group activates JUN by phosphorylation.
* JUN induces expression of FCER2, ENTPD8/ENTPD1/ENTPD3, CD40, CD44, ITGAL, CD58, ICAM1, VIM/125095918 [VIM], TNFAIP3 and BCL2.
* MAP3K7 activates CHUK/IKBKB/IKBKG and MAP2K4/MAP2K7 by phosphorylation.
* MAP2K4/MAP2K7 activates MAPK9/MAPK8/MAPK10 by phosphorylation.
* MAPK9/MAPK8/MAPK10 activates JUN by phosphorylation.
* NEDD4 inhibits LYN and SYK by ubiquitination.
* SYK activates PIK3CA group.
* PIK3CA group activates RAC1/125101158 [RAC1].
* LYN activates PIK3CA group.
* JAK3 activates the complex of STAT1 + STAT3.
* SKP2 inhibits CDKN1B by ubiquitination.
* CDKN1B inhibits the complex of CDK4/CDK6 + CCND1/CCND2/CCND3 and the complex of CDK2 + CCNA2 group (CCNA2, CCNA1, CCNE2, CCNE1, 125084483 [CCNA]).
* The complex of CDK2 + CCNA2 group phosphorylates RB1.
* RB1 dissociates from E2F1/E2F2/E2F3.
* The complex of CDK4/CDK6 + CCND1/CCND2/CCND3 phosphorylates RB1.
* CDKN1A inhibits the complex of CDK4/CDK6 + CCND1/CCND2/CCND3 and the complex of CDK2 + CCNA2 group.
* SKP2 activates RB1 by ubiquitination.
* LYN activates the complex of BTK + BLNK.
* LYN indirectly activates LYN.
* The complex of BTK + BLNK activates PLCG2.
* PLCG2 activates D-myo-Inositol 1,4,5-trisphosphate.
* SYK activates the complex of BTK + BLNK.
* SYK indirectly activates SYK.

Genes
* CD19 (125091077): B-lymphocyte antigen CD19-like isoform X1 [K06465]
* 125101704: HLA class II histocompatibility antigen, DQ alpha 2 chain-like isoform X1 [K06752]
* 125101705: HLA class II histocompatibility antigen, DQ beta 1 chain-like isoform X1 [K06752]
* 125101706: SLA class II histocompatibility antigen, DQ haplotype D alpha chain-like isoform X1 [K06752]
* 125102650: HLA class II histocompatibility antigen, DM beta chain-like isoform X1 [K06752]
* 125102651: HLA class II histocompatibility antigen, DM alpha chain-like [K06752]
* 125103079: LOW QUALITY PROTEIN: HLA class II histocompatibility antigen, DP beta 1 chain-like [K06752]
* 125103096: HLA class II histocompatibility antigen, DO alpha chain-like [K06752]
* 125103134: RLA class II histocompatibility antigen, DP alpha-1 chain-like [K06752]
* 125103156: DLA class II histocompatibility antigen, DR-1 beta chain [K06752]
* 125103158: HLA class II histocompatibility antigen, DR alpha chain [K06752]
* 125103275: HLA class II histocompatibility antigen, DO beta chain-like [K06752]
* TLR2 (125093126): toll-like receptor 2 [K10159]
* MYD88 (125106441): myeloid differentiation primary response protein MyD88 [K04729]
* IRAK4 (125106124): interleukin-1 receptor-associated kinase 4 [K04733; EC 2.7.11.1]
* IRAK1 (125091300): interleukin-1 receptor-associated kinase 1-like isoform X1 [K04730; EC 2.7.11.1]
* TRAF6 (125078866): TNF receptor-associated factor 6 [K03175; EC 2.3.2.27]
* TAB1 (125106336): TAK1-binding protein 1 [K04403]
* TAB2 (125101867): TAK1-binding protein 2 [K04404]
* MAP3K7 (125102400): LOW QUALITY PROTEIN: mitogen-activated protein kinase kinase kinase 7-like [K04427; EC 2.7.11.25]
* CHUK (125084339): LOW QUALITY PROTEIN: inhibitor of nuclear factor kappa-B kinase subunit alpha-like [K04467; EC 2.7.11.10]
* IKBKB (125094028): inhibitor of nuclear factor kappa-B kinase subunit beta [K07209; EC 2.7.11.10]
* IKBKG (125091312): inhibitor of nuclear factor kappa-B kinase subunit gamma [K07210]
* NFKBIA (125105211): NF-kappa-B inhibitor alpha [K04734]
* NFKB1 (125093224): nuclear factor NF-kappa-B p105 subunit isoform X1 [K02580]
* RELA (125078405): transcription factor p65 isoform X1 [K04735]
* TNF (125103142): tumor necrosis factor isoform X1 [K03156]
* IL6 (125081177): interleukin 6 [K05405]
* TOPORS (125083628): antiviral innate immune response receptor RIG-I isoform X1 [K12646; EC 5.6.2.6]
* MAVS (125108204): mitochondrial antiviral-signaling protein [K12648]
* TRAF3 (125103668): TNF receptor-associated factor 3 [K03174]
* TBK1 (125106807): serine/threonine-protein kinase TBK1 [K05410; EC 2.7.11.10]
* IKBKE (125085960): inhibitor of nuclear factor kappa-B kinase subunit epsilon isoform X1 [K07211; EC 2.7.11.10]
* IRF7 (125078240): interferon regulatory factor 7-like isoform X1 [K09447]
* IRF3 (125088511): interferon regulatory factor 3-like isoform X1 [K05411]
* 125083482: interferon alpha [K05414]
* 125083790: interferon alpha [K05414]
* 125084017: interferon alpha [K05414]
* 125084018: interferon alpha [K05414]
* 125082970: interferon alpha [K05414]
* 125083068: interferon alpha [K05414]
* 125083069: interferon alpha [K05414]
* 125083072: interferon alpha [K05414]
* 125083073: interferon alpha [K05414]
* 125083074: interferon alpha [K05414]
* 125083075: interferon alpha [K05414]
* 125083077: interferon alpha [K05414]
* 125083078: interferon alpha [K05414]
* 125083082: interferon alpha [K05414]
* 125083083: interferon alpha [K05414]
* 125083084: interferon alpha [K05414]
* IFNB1 (125083789): interferon beta [K05415]
* IFNAR1 (125095023): interferon receptor 1 [K05130]
* IFNAR2 (125095032): interferon receptor 2 [K05131]
* JAK1 (125097987): tyrosine-protein kinase JAK1 [K11217; EC 2.7.10.2]
* TYK2 (125084878): non-receptor tyrosine-protein kinase TYK2-like isoform X1 [K11219; EC 2.7.10.2]
* STAT1 (125095018): signal transducer and activator of transcription 1-alpha/beta isoform X1 [K11220]
* STAT2 (125106747): signal transducer and activator of transcription 2-like isoform X1 [K11221]
* IRF9 (125104318): interferon regulatory factor 9-like [K04693]
* EIF2AK2 (125108791): interferon-induced, double-stranded RNA-activated protein kinase-like isoform X1 [K16195; EC 2.7.11.1]
* 125092389: interferon-induced, double-stranded RNA-activated protein kinase-like isoform X1 [K16195; EC 2.7.11.1]
* OAS3 (125082013): 2'-5'-oligoadenylate synthase 3-like isoform X1 [K14216; EC 2.7.7.84]
* OAS2 (125082014): LOW QUALITY PROTEIN: 2'-5'-oligoadenylate synthase 2-like [K14216; EC 2.7.7.84]
* OAS1 (125082372): LOW QUALITY PROTEIN: 2'-5'-oligoadenylate synthase 1-like [K14216; EC 2.7.7.84]
* CXCL10 (125093857): C-X-C motif chemokine 10-like [K12671]
* ISG15 (125098897): ubiquitin cross-reactive protein [K12159]
* FAS (125084890): tumor necrosis factor receptor superfamily member 6-like [K04390]
* FADD (125079328): FAS-associated death domain protein [K02373]
* CASP8 (125094998): caspase-8-like isoform X1 [K04398; EC 3.4.22.61]
* BID (125106056): BH3 interacting domain death agonist [K04726]
* BCL2L11 (125108514): Bcl-2-like protein 11 [K16341]
* BCL2 (125081686): apoptosis regulator Bcl-2 isoform X1 [K02161]
* 125086017: apoptosis regulator BAX-like [K02159]
* BAX (125089829): apoptosis regulator BAX [K02159]
* BAK1 (125102734): bcl-2 homologous antagonist/killer [K14021]
* 125109865: cytochrome c [K08738]
* 125080891: cytochrome c [K08738]
* 125082666: cytochrome c [K08738]
* APAF1 (125106261): apoptotic protease-activating factor [K02084]
* CASP9 (125098709): caspase-9-like isoform X1 [K04399; EC 3.4.22.62]
* CASP3 (125091274): caspase-3 [K02187; EC 3.4.22.56]
* 125079621: T-cell surface glycoprotein CD3 epsilon chain-like isoform X1 [K06451]
* 125080070: T-cell surface glycoprotein CD3 gamma chain-like [K06452]
* 125080069: T-cell surface glycoprotein CD3 delta chain-like [K06450]
* CD247 (125086307): T-cell surface glycoprotein CD3 zeta chain-like isoform X1 [K06453]
* 125096092: 26S proteasome regulatory subunit T1 [K03061]
* PSMC2 (125081460): 26S proteasome regulatory subunit T1 [K03061]
* PSMC1 (125104108): 26S proteasome regulatory subunit T2 [K03062]
* PSMC4 (125089639): 26S proteasome regulatory subunit T3 [K03063]
* 125099654: 26S proteasome regulatory subunit T4 [K03064]
* PSMC6 (125103928): 26S proteasome regulatory subunit T4 [K03064]
* PSMC3 (125078966): 26S proteasome regulatory subunit T5 [K03065]
* PSMC5 (125087452): 26S proteasome regulatory subunit T6 [K03066]
* PSMD2 (125101380): 26S proteasome regulatory subunit N1 [K03028]
* PSMD1 (125095187): 26S proteasome regulatory subunit N2 [K03032]
* PSMD3 (125087556): 26S proteasome regulatory subunit N3 [K03033]
* PSMD12 (125087622): 26S proteasome regulatory subunit N5 [K03035]
* PSMD11 (125087268): 26S proteasome regulatory subunit N6 [K03036]
* PSMD6 (125110307): 26S proteasome regulatory subunit N7 [K03037]
* PSMD7 (125089556): 26S proteasome regulatory subunit N8 [K03038]
* PSMD13 (125079296): 26S proteasome regulatory subunit N9 [K03039]
* PSMD4 (125097439): 26S proteasome regulatory subunit N10 [K03029]
* PSMD14 (125095471): 26S proteasome regulatory subunit N11 [K03030]
* PSMD8 (125089490): 26S proteasome regulatory subunit N12 [K03031]
* ADRM1 (125108403): 26S proteasome regulatory subunit N13 [K06691]
* 125100241: 26S proteasome complex subunit SEM1-like [K10881]
* SEM1 (125080895): 26S proteasome complex subunit SEM1 [K10881]
* TAP1 (125103272): antigen peptide transporter 1-like [K05653; EC 7.4.2.14]
* TAP2 (125103273): antigen peptide transporter 2-like isoform X1 [K05654; EC 7.4.2.14]
* TAPBP (125102663): TAP binding protein (tapasin) [K08058]
* PDIA3 (125103878): protein disulfide-isomerase A3 [K08056; EC 5.3.4.1]
* CALR (125083988): calreticulin [K08057]
* 125099812: H-2 class I histocompatibility antigen, Q10 alpha chain-like [K06751]
* 125101548: uncharacterized protein LOC125101548 [K06751]
* 125101549: class I histocompatibility antigen, Gogo-OKO alpha chain-like [K06751]
* 125101800: HLA class I histocompatibility antigen, alpha chain G-like isoform X1 [K06751]
* 125101803: DLA class I histocompatibility antigen, A9/A9 alpha chain-like isoform X1 [K06751]
* 125101804: DLA class I histocompatibility antigen, A9/A9 alpha chain-like [K06751]
* 125101807: LOW QUALITY PROTEIN: DLA class I histocompatibility antigen, A9/A9 alpha chain-like [K06751]
* 125101827: DLA class I histocompatibility antigen, A9/A9 alpha chain-like [K06751]
* 125102525: LOW QUALITY PROTEIN: DLA class I histocompatibility antigen, A9/A9 alpha chain-like [K06751]
* B2M (125104891): beta-2-microglobulin-like [K08055]
* SNW1 (125104054): SNW domain-containing protein 1 [K06063]
* 125082605: LOW QUALITY PROTEIN: SNW domain-containing protein 1-like [K06063]
* SIN3A (125104617): paired amphipathic helix protein Sin3a [K11644]
* HDAC2 (125102513): histone deacetylase 2 [K06067; EC 3.5.1.98]
* 125080019: LOW QUALITY PROTEIN: histone deacetylase 1-like [K06067; EC 3.5.1.98]
* HDAC1 (125098208): histone deacetylase 1 [K06067; EC 3.5.1.98]
* 125106802: histone deacetylase 2-like [K06067; EC 3.5.1.98]
* NCOR2 (125082364): nuclear receptor corepressor 2 isoform X1 [K06065]
* SAP30L (125100069): histone deacetylase complex subunit SAP30L isoform X1 [K19202]
* SAP30 (125092911): histone deacetylase complex subunit SAP30 [K19202]
* 125102579: histone deacetylase complex subunit SAP30L-like [K19202]
* CIRSR (125095749): corepressor interacting with RBPJ 1 [K06066]
* RBPJL (125108601): recombining binding protein suppressor of hairless-like protein [K06053]
* RBPJ (125093605): recombining binding protein suppressor of hairless isoform X1 [K06053]
* HES1 (125102272): transcription factor HES-1 [K06054]
* FCER2 (125085651): aggrecan core protein-like isoform X1 [K06468]
* RUNX3 (125098281): runt-related transcription factor 3 isoform X1 [K09279]
* MYC (125098611): myc proto-oncogene protein [K04377]
* USP7 (125090164): ubiquitin carboxyl-terminal hydrolase 7 isoform X1 [K11838; EC 3.4.19.12]
* MDM2 (125107551): E3 ubiquitin-protein ligase Mdm2 isoform X1 [K06643; EC 2.3.2.27]
* TP53 (125087037): cellular tumor antigen p53 isoform X1 [K04451]
* CDKN1A (125102743): cyclin-dependent kinase inhibitor 1A [K06625]
* GADD45G (125084011): growth arrest and DNA damage-inducible protein GADD45 gamma [K04402]
* GADD45B (125087160): growth arrest and DNA damage-inducible protein GADD45 beta [K04402]
* GADD45A (125098822): growth arrest and DNA damage-inducible protein GADD45 alpha [K04402]
* DDB2 (125078755): DNA damage-binding protein 2 [K10140]
* POLK (125099728): DNA polymerase kappa-like [K03511; EC 2.7.7.7]
* TRAF5 (125085695): TNF receptor-associated factor 5 [K09849]
* PIK3CA (125100627): phosphatidylinositol 4,5-bisphosphate 3-kinase catalytic subunit alpha isoform [K00922; EC 2.7.1.153]
* PIK3CB (125103868): phosphatidylinositol 4,5-bisphosphate 3-kinase catalytic subunit beta isoform [K00922; EC 2.7.1.153]
* PIK3CD (125096824): phosphatidylinositol 4,5-bisphosphate 3-kinase catalytic subunit delta isoform isoform X1 [K00922; EC 2.7.1.153]
* PIK3R1 (125099801): phosphatidylinositol 3-kinase regulatory subunit alpha isoform X1 [K02649]
* PIK3R2 (125082268): phosphatidylinositol 3-kinase regulatory subunit beta [K02649]
* PIK3R3 (125097558): phosphatidylinositol 3-kinase regulatory subunit gamma [K02649]
* AKT3 (125086439): RAC-gamma serine/threonine-protein kinase isoform X1 [K04456; EC 2.7.11.1]
* AKT1 (125104283): RAC-alpha serine/threonine-protein kinase [K04456; EC 2.7.11.1]
* AKT2 (125089561): RAC-beta serine/threonine-protein kinase isoform X1 [K04456; EC 2.7.11.1]
* MAP3K14 (125086838): mitogen-activated protein kinase kinase kinase 14 [K04466; EC 2.7.11.25]
* RELB (125088662): transcription factor RelB isoform X1 [K09253]
* NFKB2 (125084865): nuclear factor NF-kappa-B p100 subunit isoform X1 [K04469]
* TRADD (125088780): tumor necrosis factor receptor type 1-associated DEATH domain protein [K03171]
* NFKBIB (125088499): NF-kappa-B inhibitor beta isoform X1 [K02581]
* NFKBIE (125101714): NF-kappa-B inhibitor epsilon [K05872]
* MAP2K4 (125087109): LOW QUALITY PROTEIN: dual specificity mitogen-activated protein kinase kinase 4-like [K04430; EC 2.7.12.2]
* MAP2K7 (125085818): dual specificity mitogen-activated protein kinase kinase 7 isoform X1 [K04431; EC 2.7.12.2]
* MAPK9 (125099732): mitogen-activated protein kinase 9 isoform X1 [K04440; EC 2.7.11.24]
* MAPK8 (125084526): mitogen-activated protein kinase 8 isoform X1 [K04440; EC 2.7.11.24]
* MAPK10 (125093137): mitogen-activated protein kinase 10 isoform X1 [K04440; EC 2.7.11.24]
* TRAF2 (125083298): TNF receptor-associated factor 2 isoform X1 [K03173; EC 2.3.2.27]
* RIPK1 (125103136): receptor-interacting serine/threonine-protein kinase 1-like [K02861; EC 2.7.11.1]
* MAP2K3 (125087473): dual specificity mitogen-activated protein kinase kinase 3 [K04432; EC 2.7.12.2]
* MAP2K6 (125087142): dual specificity mitogen-activated protein kinase kinase 6 isoform X1 [K04433; EC 2.7.12.2]
* MAPK14 (125101777): mitogen-activated protein kinase 14 isoform X1 [K04441; EC 2.7.11.24]
* MAPK13 (125103018): mitogen-activated protein kinase 13 [K04441; EC 2.7.11.24]
* 125096321: mitogen-activated protein kinase 13-like [K04441; EC 2.7.11.24]
* MAPK12 (125106184): mitogen-activated protein kinase 12 isoform X1 [K04441; EC 2.7.11.24]
* MAPK11 (125106185): mitogen-activated protein kinase 11 isoform X1 [K04441; EC 2.7.11.24]
* JUN (125098159): transcription factor Jun [K04448]
* ENTPD8 (125083779): ectonucleoside triphosphate diphosphohydrolase 8-like isoform X1 [K01510; EC 3.6.1.5]
* ENTPD1 (125084557): ectonucleoside triphosphate diphosphohydrolase 1-like isoform X1 [K01510; EC 3.6.1.5]
* ENTPD3 (125106160): ectonucleoside triphosphate diphosphohydrolase 3 isoform X1 [K01510; EC 3.6.1.5]
* CD40 (125109530): tumor necrosis factor receptor superfamily member 5-like isoform X1 [K03160]
* CD44 (125078362): CD44 antigen isoform X1 [K06256]
* ITGAL (125090875): integrin alpha-L-like isoform X1 [K05718]
* CD58 (125097671): lymphocyte function-associated antigen 3-like isoform X1 [K06492]
* ICAM1 (125084958): intercellular adhesion molecule 1-like isoform X1 [K06490]
* 125095918: LOW QUALITY PROTEIN: vimentin-like [K07606]
* VIM (125106656): vimentin [K07606]
* TNFAIP3 (125102704): tumor necrosis factor alpha-induced protein 3 [K11859; EC 3.4.19.12]
* JAK3 (125082365): tyrosine-protein kinase JAK3 isoform X1 [K11218; EC 2.7.10.2]
* STAT3 (125086956): signal transducer and activator of transcription 3 isoform X1 [K04692]
* LYN (125096997): tyrosine-protein kinase Lyn isoform X1 [K05854; EC 2.7.10.2]
* SYK (125083174): tyrosine-protein kinase SYK isoform X1 [K05855; EC 2.7.10.2]
* NEDD4 (125103904): E3 ubiquitin-protein ligase NEDD4 isoform X1 [K10591; EC 2.3.2.26]
* RAC1 (125090900): ras-related C3 botulinum toxin substrate 1 [K04392]
* 125101158: ras-related C3 botulinum toxin substrate 1-like [K04392]
* BTK (125091607): tyrosine-protein kinase BTK isoform X1 [K07370; EC 2.7.10.2]
* BLNK (125084618): B-cell linker protein [K07371]
* PLCG2 (125089755): 1-phosphatidylinositol 4,5-bisphosphate phosphodiesterase gamma-2 isoform X1 [K05859; EC 3.1.4.11]
* SKP2 (125099857): F-box and leucine-rich repeat protein 1 (S-phase kinase-associated protein 2) [K03875]
* CDKN1B (125106593): cyclin-dependent kinase inhibitor 1B [K06624]
* CCND1 (125078419): G1/S-specific cyclin-D1 [K04503]
* CCND2 (125105988): G1/S-specific cyclin-D2 [K10151]
* CCND3 (125102808): G1/S-specific cyclin-D3 [K10152]
* CDK4 (125106397): cyclin-dependent kinase 4 isoform X1 [K02089; EC 2.7.11.22]
* CDK6 (125080451): LOW QUALITY PROTEIN: cyclin-dependent kinase 6-like [K02091; EC 2.7.11.22]
* 125084483: LOW QUALITY PROTEIN: cyclin-A1-like [K06627]
* CCNA2 (125093344): cyclin-A2 isoform X1 [K06627]
* CCNA1 (125095240): cyclin-A1 [K06627]
* CCNE2 (125096979): G1\/S-specific cyclin-E2 [K06626]
* CCNE1 (125089714): G1\/S-specific cyclin-E1 isoform X1 [K06626]
* CDK2 (125106521): LOW QUALITY PROTEIN: cyclin-dependent kinase 2-like [K02206; EC 2.7.11.22]
* RB1 (125096420): retinoblastoma-associated protein [K06618]
* E2F1 (125109172): transcription factor E2F1 isoform X1 [K17454]
* E2F2 (125097872): transcription factor E2F2 isoform X1 [K09389]
* E2F3 (125102168): transcription factor E2F3 isoform X1 [K06620]

Compounds on the reference map, across all species
Calcium cation; D-myo-Inositol 1,4,5-trisphosphate; Phosphatidylinositol-3,4,5-trisphosphate

Related pathways
* Proteasome; MAPK signaling pathway; Calcium signaling pathway; NF-kappa B signaling pathway; Cell cycle; p53 signaling pathway; Apoptosis; Antigen processing and presentation; Toll-like receptor signaling pathway; RIG-I-like receptor signaling pathway; JAK-STAT signaling pathway; B cell receptor signaling pathway
